Organism: Moritella yayanosii. Proteins placed by automatic annotation (unreviewed entries).

Sub-pathway: chorismate from D-erythrose 4-phosphate and phosphoenolpyruvate
Step 1 of 7: 3-deoxy-7-phosphoheptulonate synthase (EC 2.5.1.54). Genes: aroG (MORIYA_0296, A0A330LIK1), aroH (MORIYA_2758, A0A330LSS2), aroF (MORIYA_3903, A0A330M1P4)
  D-erythrose 4-phosphate + phosphoenolpyruvate + H2O = 7-phospho-2-dehydro-3-deoxy-D-arabino-heptonate + phosphate [RHEA:14717]
Step 2 of 7: 3-dehydroquinate synthase (EC 4.2.3.4). Genes: aroB (MORIYA_3365, A0A330LSK5)
  7-phospho-2-dehydro-3-deoxy-D-arabino-heptonate = 3-dehydroquinate + phosphate [RHEA:21968]
Step 3 of 7: 3-dehydroquinate dehydratase (EC 4.2.1.10). Genes: aroQ (MORIYA_2600, A0A330LSA3)
  3-dehydroquinate = 3-dehydroshikimate + H2O [RHEA:21096]
Step 4 of 7: shikimate dehydrogenase (NADP(+)) (EC 1.1.1.25). Genes: aroE (MORIYA_2860, A0A330LRF0)
  shikimate + NADP(+) = 3-dehydroshikimate + NADPH + H(+) [RHEA:17737]
Step 5 of 7: shikimate kinase (EC 2.7.1.71). Genes: aroK (MORIYA_3364, A0A330LSZ5)
  shikimate + ATP = 3-phosphoshikimate + ADP + H(+) [RHEA:13121]
Step 6 of 7: 3-phosphoshikimate 1-carboxyvinyltransferase (EC 2.5.1.19). Genes: aroA (MORIYA_0383, A0A330LLJ1)
  3-phosphoshikimate + phosphoenolpyruvate = 5-O-(1-carboxyvinyl)-3-phosphoshikimate + phosphate [RHEA:21256]
Step 7 of 7: chorismate synthase (EC 4.2.3.5). Genes: aroC (MORIYA_1936, A0A330LN38)
  5-O-(1-carboxyvinyl)-3-phosphoshikimate = chorismate + phosphate [RHEA:21020]

Pathway: chorismate biosynthesis (metabolic intermediate biosynthesis) in Moritella yayanosii.
